DTTP biosynthesis in Flexistipes sinusarabici DSM 4947

Class: Pyrimidine metabolism. Proteins placed by automatic annotation (unreviewed entries).

Member: thymidylate synthase (FAD) (EC 2.1.1.148). Genes: thyX (Flexsi_1957, F8E4M8)
  dUMP + (6R)-5,10-methylene-5,6,7,8-tetrahydrofolate + NADPH + H(+) = dTMP + (6S)-5,6,7,8-tetrahydrofolate + NADP(+) [RHEA:29043]
